Protein pupylation in Arthrobacter cheniae

Class: Protein modification. Proteins placed by automatic annotation (unreviewed entries).

Other members. Genes: pafA (D6T63_16145, A0A3A5M781)
